L-lysine degradation via saccharopine pathway in Rhododendron williamsianum

Class: Amino-acid degradation. Proteins placed by automatic annotation (unreviewed entries).

Sub-pathway: glutaryl-CoA from L-lysine
Step 6 of 6: dihydrolipoyllysine-residue succinyltransferase (EC 2.3.1.61). Genes: C3L33_11570 (A0A6A4L810), C3L33_12251 (A0A6A4LMK8)
  N(6)-[(R)-dihydrolipoyl]-L-lysyl-[protein] + succinyl-CoA = N(6)-[(R)-S(8)-succinyldihydrolipoyl]-L-lysyl-[protein] + CoA [RHEA:15213]

Not placed at a step:
Other members. Genes: C3L33_19222 (A0A6A4KTK9)
